One subsystem of EMBL GEMs Paracoccus sanguinis DSM 29303, a genome-scale metabolic model of Paracoccus sanguinis DSM 29303: 91 reactions and 41 genes.
The model file names no subsystems; reactions are grouped by the subsystem or pathway that their identifiers have in BiGG, VMH, KEGG or MetaCyc, so a group may be only a fragment of its pathway.

- Acetoacetyl-ACP + H+ + NADPH <-> (3R)-3-Hydroxyacyl-[acyl-carrier protein] + NADP+ in the cytosol. 3-oxoacyl-[acyl-carrier-protein] reductase (n-C4:0) (EC 1.1.1.100), encoded by WP_036708403.1 or WP_036731699.1 or WP_036732409.1 or WP_036733527.1 or WP_036737064.1.
- (3R)-3-Hydroxyacyl-[acyl-carrier protein] -> But-2-enoyl-[acyl-carrier protein] + H2O in the cytosol. 3-hydroxyacyl-[acyl-carrier-protein] dehydratase (n-C4:0) (EC 4.2.1.58), encoded by WP_036703280.1 or WP_036704577.1.
- But-2-enoyl-[acyl-carrier protein] + H+ + NADH -> Butyryl-ACP (n-C4:0ACP) + NAD+ in the cytosol. Enoyl-[acyl-carrier-protein] reductase (NADH) (n-C4:0) (EC 2.3.1.-), encoded by WP_036736247.1.
- Butyryl-ACP (n-C4:0ACP) + H+ + Malonyl-[acyl-carrier protein] -> 3-Oxohexanoyl-[acyl-carrier protein] + Acyl carrier protein + CO2 in the cytosol. 3-oxoacyl-[acyl-carrier-protein] synthase (n-C6:0) (EC 2.3.1.86), encoded by WP_036711797.1 or WP_036735452.1 or WP_036736550.1 or WP_081969130.1.
- 3-Oxohexanoyl-[acyl-carrier protein] + H+ + NADPH <-> (R)-3-Hydroxyhexanoyl-[acyl-carrier protein] + NADP+ in the cytosol. 3-oxoacyl-[acyl-carrier-protein] reductase (n-C6:0) (EC 2.3.1.86), encoded by WP_036708403.1 or WP_036731699.1 or WP_036732409.1 or WP_036733527.1 or WP_036737064.1.
- (R)-3-Hydroxyhexanoyl-[acyl-carrier protein] -> H2O + Trans-Hex-2-enoyl-[acyl-carrier protein] in the cytosol. 3-hydroxyacyl-[acyl-carrier-protein] dehydratase (n-C6:0) (EC 4.2.1.59), encoded by WP_036703280.1 or WP_036704577.1.
- H+ + NADH + Trans-Hex-2-enoyl-[acyl-carrier protein] -> Hexanoyl-ACP (n-C6:0ACP) + NAD+ in the cytosol. Enoyl-[acyl-carrier-protein] reductase (NADH) (n-C6:0) (EC 2.3.1.-), encoded by WP_036736247.1.
- H+ + Hexanoyl-ACP (n-C6:0ACP) + Malonyl-[acyl-carrier protein] -> 3-Oxooctanoyl-[acyl-carrier protein] + Acyl carrier protein + CO2 in the cytosol. 3-oxoacyl-[acyl-carrier-protein] synthase (n-C8:0) (EC 2.3.1.86), encoded by WP_036711797.1 or WP_036735452.1 or WP_036736550.1 or WP_081969130.1.
- 3-Oxooctanoyl-[acyl-carrier protein] + H+ + NADPH <-> (R)-3-Hydroxyoctanoyl-[acyl-carrier protein] + NADP+ in the cytosol. 3-oxoacyl-[acyl-carrier-protein] reductase (n-C8:0) (EC 2.3.1.86), encoded by WP_036708403.1 or WP_036731699.1 or WP_036732409.1 or WP_036733527.1 or WP_036737064.1.
- (R)-3-Hydroxyoctanoyl-[acyl-carrier protein] -> H2O + Trans-Oct-2-enoyl-[acyl-carrier protein] in the cytosol. 3-hydroxyacyl-[acyl-carrier-protein] dehydratase (n-C8:0) (EC 4.2.1.59), encoded by WP_036703280.1 or WP_036704577.1.
- H+ + NADH + Trans-Oct-2-enoyl-[acyl-carrier protein] -> NAD+ + Octanoyl-ACP (n-C8:0ACP) in the cytosol. Enoyl-[acyl-carrier-protein] reductase (NADH) (n-C8:0) (EC 2.3.1.-), encoded by WP_036736247.1.
- H+ + Malonyl-[acyl-carrier protein] + Octanoyl-ACP (n-C8:0ACP) -> 3-Oxodecanoyl-[acyl-carrier protein] + Acyl carrier protein + CO2 in the cytosol. 3-oxoacyl-[acyl-carrier-protein] synthase (n-C10:0) (EC 2.3.1.86), encoded by WP_036711797.1 or WP_036735452.1 or WP_036736550.1 or WP_081969130.1.
- 3-Oxodecanoyl-[acyl-carrier protein] + H+ + NADPH <-> (R)-3-Hydroxydecanoyl-[acyl-carrier protein] + NADP+ in the cytosol. 3-oxoacyl-[acyl-carrier-protein] reductase (n-C10:0) (EC 2.3.1.86), encoded by WP_036708403.1 or WP_036731699.1 or WP_036732409.1 or WP_036733527.1 or WP_036737064.1.
- (R)-3-Hydroxydecanoyl-[acyl-carrier protein] -> H2O + Trans-Dec-2-enoyl-[acyl-carrier protein] in the cytosol. 3-hydroxyacyl-[acyl-carrier-protein] dehydratase (n-C10:0) (EC 4.2.1.59), encoded by WP_036703280.1 or WP_036704577.1.
- H+ + NADH + Trans-Dec-2-enoyl-[acyl-carrier protein] -> Decanoyl-ACP (n-C10:0ACP) + NAD+ in the cytosol. Enoyl-[acyl-carrier-protein] reductase (NADH) (n-C10:0) (EC 2.3.1.-), encoded by WP_036736247.1.
- Decanoyl-ACP (n-C10:0ACP) + H+ + Malonyl-[acyl-carrier protein] -> 3-Oxododecanoyl-[acyl-carrier protein] + Acyl carrier protein + CO2 in the cytosol. 3-oxoacyl-[acyl-carrier-protein] synthase (n-C12:0) (EC 2.3.1.86), encoded by WP_036711797.1 or WP_036735452.1 or WP_036736550.1 or WP_081969130.1.
- 3-Oxododecanoyl-[acyl-carrier protein] + H+ + NADPH <-> (R)-3-Hydroxydodecanoyl-[acyl-carrier protein] + NADP+ in the cytosol. 3-oxoacyl-[acyl-carrier-protein] reductase (n-C12:0) (EC 2.3.1.86), encoded by WP_036708403.1 or WP_036731699.1 or WP_036732409.1 or WP_036733527.1 or WP_036737064.1.
- (R)-3-Hydroxydodecanoyl-[acyl-carrier protein] -> H2O + Trans-Dodec-2-enoyl-[acyl-carrier protein] in the cytosol. 3-hydroxyacyl-[acyl-carrier-protein] dehydratase (n-C12:0) (EC 4.2.1.59), encoded by WP_036703280.1 or WP_036704577.1.
- H+ + NADH + Trans-Dodec-2-enoyl-[acyl-carrier protein] -> Dodecanoyl-ACP (n-C12:0ACP) + NAD+ in the cytosol. Enoyl-[acyl-carrier-protein] reductase (NADH) (n-C12:0) (EC 2.3.1.-), encoded by WP_036736247.1.
- Dodecanoyl-ACP (n-C12:0ACP) + H+ + Malonyl-[acyl-carrier protein] -> 3-Oxotetradecanoyl-[acyl-carrier protein] + Acyl carrier protein + CO2 in the cytosol. 3-oxoacyl-[acyl-carrier-protein] synthase (n-C14:0) (EC 2.3.1.86), encoded by WP_036711797.1 or WP_036735452.1 or WP_036736550.1 or WP_081969130.1.
- 3-Oxotetradecanoyl-[acyl-carrier protein] + H+ + NADPH <-> (R)-3-Hydroxytetradecanoyl-[acyl-carrier protein] + NADP+ in the cytosol. 3-oxoacyl-[acyl-carrier-protein] reductase (n-C14:0) (EC 2.3.1.86), encoded by WP_036708403.1 or WP_036731699.1 or WP_036732409.1 or WP_036733527.1 or WP_036737064.1.
- (R)-3-Hydroxytetradecanoyl-[acyl-carrier protein] -> H2O + Trans-Tetradec-2-enoyl-[acyl-carrier protein] in the cytosol. 3-hydroxyacyl-[acyl-carrier-protein] dehydratase (n-C14:0) (EC 4.2.1.59), encoded by WP_036703280.1 or WP_036704577.1.
- H+ + NADH + Trans-Tetradec-2-enoyl-[acyl-carrier protein] -> Myristoyl-ACP (n-C14:0ACP) + NAD+ in the cytosol. Enoyl-[acyl-carrier-protein] reductase (NADH) (n-C14:0) (EC 2.3.1.-), encoded by WP_036736247.1.
- H+ + Malonyl-[acyl-carrier protein] + Myristoyl-ACP (n-C14:0ACP) -> 3-Oxohexadecanoyl-[acyl-carrier protein] + Acyl carrier protein + CO2 in the cytosol. 3-oxoacyl-[acyl-carrier-protein] synthase (n-C16:0) (EC 2.3.1.86), encoded by WP_036711797.1 or WP_036735452.1 or WP_036736550.1 or WP_081969130.1.
- 3-Oxohexadecanoyl-[acyl-carrier protein] + H+ + NADPH <-> R-3-hydroxypalmitoyl-[acyl-carrier protein] + NADP+ in the cytosol. 3-oxoacyl-[acyl-carrier-protein] reductase (n-C16:0) (EC 2.3.1.86), encoded by WP_036708403.1 or WP_036731699.1 or WP_036732409.1 or WP_036733527.1 or WP_036737064.1.
- R-3-hydroxypalmitoyl-[acyl-carrier protein] -> H2O + Trans-Hexadec-2-enoyl-[acyl-carrier protein] in the cytosol. 3-hydroxyacyl-[acyl-carrier-protein] dehydratase (n-C16:0) (EC 4.2.1.59), encoded by WP_036703280.1 or WP_036704577.1.
- H+ + NADH + Trans-Hexadec-2-enoyl-[acyl-carrier protein] -> NAD+ + Palmitoyl-ACP (n-C16:0ACP) in the cytosol. Enoyl-[acyl-carrier-protein] reductase (NADH) (n-C16:0) (EC 1.3.1.9), encoded by WP_036736247.1.
- H+ + Malonyl-[acyl-carrier protein] + Palmitoyl-ACP (n-C16:0ACP) -> 3-Oxooctadecanoyl-[acyl-carrier protein] + Acyl carrier protein + CO2 in the cytosol. 3-oxoacyl-[acyl-carrier-protein] synthase (n-C18:0) (EC 2.3.1.41), encoded by WP_036711797.1 or WP_036735452.1 or WP_036736550.1 or WP_081969130.1.
- 3-Oxooctadecanoyl-[acyl-carrier protein] + H+ + NADPH <-> (R)-3-Hydroxyoctadecanoyl-[acyl-carrier protein] + NADP+ in the cytosol. 3-oxoacyl-[acyl-carrier-protein] reductase (n-C18:0) (EC 1.1.1.100), encoded by WP_036708403.1 or WP_036731699.1 or WP_036732409.1 or WP_036733527.1 or WP_036737064.1.
- (R)-3-Hydroxyoctadecanoyl-[acyl-carrier protein] -> H2O + Trans-octadec-2-enoyl-[acyl-carrier protein] in the cytosol. 3-hydroxyacyl-[acyl-carrier-protein] dehydratase (n-C18:0) (EC 4.2.1.61), encoded by WP_036703280.1 or WP_036704577.1.
- H+ + NADH + Trans-octadec-2-enoyl-[acyl-carrier protein] -> NAD+ + Octadecanoyl-ACP (n-C18:0ACP) in the cytosol. Enoyl-[acyl-carrier-protein] reductase (NADH) (n-C18:0) (EC 1.3.1.9), encoded by WP_036736247.1.
- H+ + NADPH + Trans-octadec-2-enoyl-[acyl-carrier protein] -> NADP+ + Octadecanoyl-ACP (n-C18:0ACP) in the cytosol. Enoyl-[acyl-carrier-protein] reductase (NADPH) (n-C18:0) (EC 1.3.1.10), encoded by WP_036735455.1 or WP_036736247.1.
- H+ + NADPH + Trans-Hexadec-2-enoyl-[acyl-carrier protein] -> NADP+ + Palmitoyl-ACP (n-C16:0ACP) in the cytosol. Enoyl-[acyl-carrier-protein] reductase (NADPH) (n-C16:0) (EC 1.3.1.10), encoded by WP_036735455.1 or WP_036736247.1.
- H+ + NADPH + Trans-Tetradec-2-enoyl-[acyl-carrier protein] -> Myristoyl-ACP (n-C14:0ACP) + NADP+ in the cytosol. Enoyl-[acyl-carrier-protein] reductase (NADPH) (n-C14:0) (EC 2.3.1.86), encoded by WP_036735455.1 or WP_036736247.1.
- H+ + NADPH + Trans-Dodec-2-enoyl-[acyl-carrier protein] -> Dodecanoyl-ACP (n-C12:0ACP) + NADP+ in the cytosol. Enoyl-[acyl-carrier-protein] reductase (NADPH) (n-C12:0) (EC 2.3.1.86), encoded by WP_036735455.1 or WP_036736247.1.
- H+ + NADPH + Trans-Dec-2-enoyl-[acyl-carrier protein] -> Decanoyl-ACP (n-C10:0ACP) + NADP+ in the cytosol. Enoyl-[acyl-carrier-protein] reductase (NADPH) (n-C10:0) (EC 2.3.1.86), encoded by WP_036735455.1 or WP_036736247.1.
- Trans-Dec-2-enoyl-[acyl-carrier protein] <-> Cis-dec-3-enoyl-[acyl-carrier protein] (n-C10:1) in the cytosol. Trans-2-decenoyl-ACP isomerase, encoded by WP_036703280.1 or WP_036704577.1.
- Cis-dec-3-enoyl-[acyl-carrier protein] (n-C10:1) + H+ + Malonyl-[acyl-carrier protein] -> 3-oxo-cis-dodec-5-enoyl-[acyl-carrier protein] + Acyl carrier protein + CO2 in the cytosol. 3-oxoacyl-[acyl-carrier-protein] synthase (n-C12:1) (EC 2.3.1.41), encoded by WP_036711797.1 or WP_036735452.1 or WP_036736550.1 or WP_081969130.1.
- 3-oxo-cis-dodec-5-enoyl-[acyl-carrier protein] + H+ + NADPH -> (R)-3-hydroxy-cis-dodec-5-enoyl-[acyl-carrier protein] + NADP+ in the cytosol. 3-oxoacyl-[acyl-carrier-protein] reductase (n-C12:1) (EC 1.1.1.100), encoded by WP_036708403.1 or WP_036731699.1 or WP_036732409.1 or WP_036733527.1 or WP_036737064.1.
- (R)-3-hydroxy-cis-dodec-5-enoyl-[acyl-carrier protein] -> H2O + Trans-3-cis-5-dodecenoyl-[acyl-carrier protein] in the cytosol. 3-hydroxyacyl-[acyl-carrier-protein] dehydratase (n-C12:1) (EC 4.2.1.61), encoded by WP_036703280.1 or WP_036704577.1.
- H+ + NADH + Trans-3-cis-5-dodecenoyl-[acyl-carrier protein] -> Cis-dodec-5-enoyl-[acyl-carrier protein] (n-C12:1) + NAD+ in the cytosol. Enoyl-[acyl-carrier-protein] reductase (NADH) (n-C12:1) (EC 1.3.1.9), encoded by WP_036736247.1.
- Cis-dodec-5-enoyl-[acyl-carrier protein] (n-C12:1) + H+ + Malonyl-[acyl-carrier protein] -> 3-oxo-cis-myristol-7-eoyl-[acyl-carrier protein] + Acyl carrier protein + CO2 in the cytosol. 3-oxoacyl-[acyl-carrier-protein] synthase (n-C14:1) (EC 2.3.1.41), encoded by WP_036711797.1 or WP_036735452.1 or WP_036736550.1 or WP_081969130.1.
- 3-oxo-cis-myristol-7-eoyl-[acyl-carrier protein] + H+ + NADPH -> (R)-3-hydroxy-cis-myristol-7-eoyl-[acyl-carrier protein] + NADP+ in the cytosol. 3-oxoacyl-[acyl-carrier-protein] reductase (n-C14:1) (EC 1.1.1.100), encoded by WP_036708403.1 or WP_036731699.1 or WP_036732409.1 or WP_036733527.1 or WP_036737064.1.
- (R)-3-hydroxy-cis-myristol-7-eoyl-[acyl-carrier protein] -> H2O + Trans-3-cis-7-myristoleoyl-[acyl-carrier protein] in the cytosol. 3-hydroxyacyl-[acyl-carrier-protein] dehydratase (n-C14:1) (EC 4.2.1.61), encoded by WP_036703280.1 or WP_036704577.1.
- H+ + NADH + Trans-3-cis-7-myristoleoyl-[acyl-carrier protein] -> NAD+ + Cis-tetradec-7-enoyl-[acyl-carrier protein] (n-C14:1) in the cytosol. Enoyl-[acyl-carrier-protein] reductase (NADH) (n-C14:1) (EC 1.3.1.9), encoded by WP_036736247.1.
- H+ + Malonyl-[acyl-carrier protein] + Cis-tetradec-7-enoyl-[acyl-carrier protein] (n-C14:1) -> 3-oxo-cis-palm-9-eoyl-[acyl-carrier protein] + Acyl carrier protein + CO2 in the cytosol. 3-oxoacyl-[acyl-carrier-protein] synthase (n-C16:1) (EC 2.3.1.41), encoded by WP_036711797.1 or WP_036735452.1 or WP_036736550.1 or WP_081969130.1.
- 3-oxo-cis-palm-9-eoyl-[acyl-carrier protein] + H+ + NADPH -> (R)-3-hydroxy-cis-palm-9-eoyl-[acyl-carrier protein] + NADP+ in the cytosol. 3-oxoacyl-[acyl-carrier-protein] reductase (n-C16:1) (EC 1.1.1.100), encoded by WP_036708403.1 or WP_036731699.1 or WP_036732409.1 or WP_036733527.1 or WP_036737064.1.
- (R)-3-hydroxy-cis-palm-9-eoyl-[acyl-carrier protein] -> H2O + Trans-3-cis-9-palmitoleoyl-[acyl-carrier protein] in the cytosol. 3-hydroxyacyl-[acyl-carrier-protein] dehydratase (n-C16:1) (EC 4.2.1.61), encoded by WP_036703280.1 or WP_036704577.1.
- H+ + NADH + Trans-3-cis-9-palmitoleoyl-[acyl-carrier protein] -> Cis-hexadec-9-enoyl-[acyl-carrier protein] (n-C16:1) + NAD+ in the cytosol. Enoyl-[acyl-carrier-protein] reductase (NADH) (n-C16:1) (EC 1.3.1.9), encoded by WP_036736247.1.
- H+ + Cis-hexadec-9-enoyl-[acyl-carrier protein] (n-C16:1) + Malonyl-[acyl-carrier protein] -> 3-oxo-cis-vacc-11-enoyl-[acyl-carrier protein] + Acyl carrier protein + CO2 in the cytosol. 3-oxoacyl-[acyl-carrier-protein] synthase (n-C18:1) (EC 2.3.1.179), encoded by WP_036711797.1 or WP_036735452.1 or WP_036736550.1 or WP_081969130.1.
- 3-oxo-cis-vacc-11-enoyl-[acyl-carrier protein] + H+ + NADPH -> (R)-3-hydroxy-cis-vacc-11-enoyl-[acyl-carrier protein] + NADP+ in the cytosol. 3-oxoacyl-[acyl-carrier-protein] reductase (n-C18:1) (EC 1.1.1.100), encoded by WP_036708403.1 or WP_036731699.1 or WP_036732409.1 or WP_036733527.1 or WP_036737064.1.
- (R)-3-hydroxy-cis-vacc-11-enoyl-[acyl-carrier protein] -> H2O + Trans-3-cis-11-vacceoyl-[acyl-carrier protein] in the cytosol. 3-hydroxyacyl-[acyl-carrier-protein] dehydratase (n-C18:1) (EC 4.2.1.61), encoded by WP_036703280.1 or WP_036704577.1.
- H+ + NADH + Trans-3-cis-11-vacceoyl-[acyl-carrier protein] -> NAD+ + Cis-octadec-11-enoyl-[acyl-carrier protein] (n-C18:1) in the cytosol. Enoyl-[acyl-carrier-protein] reductase (NADH) (n-C18:1) (EC 1.3.1.9), encoded by WP_036736247.1.
- H+ + NADPH + Trans-3-cis-11-vacceoyl-[acyl-carrier protein] -> NADP+ + Cis-octadec-11-enoyl-[acyl-carrier protein] (n-C18:1) in the cytosol. Enoyl-[acyl-carrier-protein] reductase (NADPH) (n-C18:1) (EC 1.3.1.10), encoded by WP_036735455.1 or WP_036736247.1.
- H+ + NADPH + Trans-3-cis-9-palmitoleoyl-[acyl-carrier protein] -> Cis-hexadec-9-enoyl-[acyl-carrier protein] (n-C16:1) + NADP+ in the cytosol. Enoyl-[acyl-carrier-protein] reductase (NADPH) (n-C16:1) (EC 1.3.1.10), encoded by WP_036735455.1 or WP_036736247.1.
- H+ + NADPH + Trans-3-cis-7-myristoleoyl-[acyl-carrier protein] -> NADP+ + Cis-tetradec-7-enoyl-[acyl-carrier protein] (n-C14:1) in the cytosol. Enoyl-[acyl-carrier-protein] reductase (NADPH) (n-C14:1) (EC 1.3.1.10), encoded by WP_036735455.1 or WP_036736247.1.
- H+ + NADPH + Trans-3-cis-5-dodecenoyl-[acyl-carrier protein] -> Cis-dodec-5-enoyl-[acyl-carrier protein] (n-C12:1) + NADP+ in the cytosol. Enoyl-[acyl-carrier-protein] reductase (NADPH) (n-C12:1) (EC 1.3.1.10), encoded by WP_036735455.1 or WP_036736247.1.
- H+ + NADPH + Trans-Oct-2-enoyl-[acyl-carrier protein] -> NADP+ + Octanoyl-ACP (n-C8:0ACP) in the cytosol. Enoyl-[acyl-carrier-protein] reductase (NADPH) (n-C8:0) (EC 2.3.1.86), encoded by WP_036735455.1 or WP_036736247.1.
- H+ + NADPH + Trans-Hex-2-enoyl-[acyl-carrier protein] -> Hexanoyl-ACP (n-C6:0ACP) + NADP+ in the cytosol. Enoyl-[acyl-carrier-protein] reductase (NADPH) (n-C6:0) (EC 2.3.1.86), encoded by WP_036735455.1 or WP_036736247.1.
- But-2-enoyl-[acyl-carrier protein] + H+ + NADPH -> Butyryl-ACP (n-C4:0ACP) + NADP+ in the cytosol. Enoyl-[acyl-carrier-protein] reductase (NADPH) (n-C4:0) (EC 2.3.1.86), encoded by WP_036735455.1 or WP_036736247.1.
- 2 D-Alanine + ATP <-> ADP + D-Alanyl-D-alanine + H+ + Phosphate in the cytosol. D-alanine-D-alanine ligase (reversible) (EC 6.3.2.4), encoded by WP_074826060.1.
- D-Alanyl-D-alanine + ATP + UDP-N-acetylmuramoyl-L-alanyl-D-gamma-glutamyl-meso-2,6-diaminopimelate -> ADP + H+ + Phosphate + UDP-N-acetylmuramoyl-L-alanyl-D-glutamyl-meso-2,6-diaminopimeloyl-D-alanyl-D-alanine in the cytosol. UDP-N-acetylmuramoyl-L-alanyl-D-glutamyl-meso-2,6-diaminopimeloyl-D-alanyl-D-alanine synthetase (EC 6.3.2.10), encoded by WP_081969026.1.
- Undecaprenyl phosphate + UDP-N-acetylmuramoyl-L-alanyl-D-glutamyl-meso-2,6-diaminopimeloyl-D-alanyl-D-alanine -> Undecaprenyl-diphospho-N-acetylmuramoyl-L-alanyl-D-glutamyl-meso-2,6-diaminopimeloyl-D-alanyl-D-alanine + UMP in the cytosol. Phospho-N-acetylmuramoyl-pentapeptide-transferase (meso-2,6-diaminopimelate) (EC 2.7.8.13), encoded by WP_036710060.1.
- UDP-N-acetyl-D-glucosamine + Undecaprenyl-diphospho-N-acetylmuramoyl-L-alanyl-D-glutamyl-meso-2,6-diaminopimeloyl-D-alanyl-D-alanine -> H+ + Undecaprenyl-diphospho-N-acetylmuramoyl-(N-acetylglucosamine)-L-ala-D-glu-meso-2,6-diaminopimeloyl-D-ala-D-ala + UDP in the cytosol. UDP-N-acetylglucosamine-N-acetylmuramyl-(pentapeptide)pyrophosphoryl-undecaprenol N-acetylglucosamine transferase (EC 2.4.1.227), encoded by WP_074826065.1.
- ATP [cytosol] + CoA [cytosol] + Decanoate (n-C10:0) [periplasm] + H+ [periplasm] -> AMP [cytosol] + Decanoyl-CoA (n-C10:0CoA) [cytosol] + H+ [cytosol] + Diphosphate [cytosol]. Fatty-acid-CoA ligase (decanoate transport via vectoral Co-A coupling), encoded by WP_036730556.1 or WP_036733005.1 or WP_036734030.1 or WP_036735233.1 or WP_052176419.1 or WP_083388337.1.
- ATP [cytosol] + CoA [cytosol] + Dodecanoate (n-C12:0) [periplasm] + H+ [periplasm] -> AMP [cytosol] + Dodecanoyl-CoA (n-C12:0CoA) [cytosol] + H+ [cytosol] + Diphosphate [cytosol]. Fatty-acid-CoA ligase (dodecanoate transport via vectoral Co-A coupling), encoded by WP_036730556.1 or WP_036733005.1 or WP_036734030.1 or WP_036735233.1 or WP_052176419.1 or WP_083388337.1.
- ATP [cytosol] + CoA [cytosol] + H+ [periplasm] + Tetradecanoate (n-C14:0) [periplasm] -> AMP [cytosol] + H+ [cytosol] + Diphosphate [cytosol] + Tetradecanoyl-CoA (n-C14:0CoA) [cytosol]. Fatty-acid-CoA ligase (tetradecanoate transport via vectoral Co-A coupling), encoded by WP_036730556.1 or WP_036733005.1 or WP_036734030.1 or WP_036735233.1 or WP_052176419.1 or WP_083388337.1.
- ATP [cytosol] + CoA [cytosol] + H+ [periplasm] + Tetradecenoate (n-C14:1) [periplasm] -> AMP [cytosol] + H+ [cytosol] + Diphosphate [cytosol] + Tetradecenoyl-CoA (n-C14:1CoA) [cytosol]. Fatty-acid-CoA ligase (tetradecenoate transport via vectoral Co-A coupling), encoded by WP_036730556.1 or WP_036735233.1 or WP_052176419.1 or WP_083388337.1.
- ATP [cytosol] + CoA [cytosol] + H+ [periplasm] + Hexadecanoate (n-C16:0) [periplasm] -> AMP [cytosol] + H+ [cytosol] + Palmitoyl-CoA (n-C16:0CoA) [cytosol] + Diphosphate [cytosol]. Fatty-acid-CoA ligase (hexadecanoate transport via vectoral Co-A coupling), encoded by WP_036730556.1 or WP_036733005.1 or WP_036734030.1 or WP_036735233.1 or WP_052176419.1 or WP_083388337.1.
- ATP [cytosol] + CoA [cytosol] + H+ [periplasm] + Hexadecenoate (n-C16:1) [periplasm] -> AMP [cytosol] + H+ [cytosol] + Hexadecenoyl-CoA (n-C16:1CoA) [cytosol] + Diphosphate [cytosol]. Fatty-acid-CoA ligase (hexadecenoate transport via vectoral Co-A coupling), encoded by WP_036730556.1 or WP_036735233.1 or WP_052176419.1 or WP_083388337.1.
- ATP [cytosol] + CoA [cytosol] + H+ [periplasm] + Octadecanoate (n-C18:0) [periplasm] -> AMP [cytosol] + H+ [cytosol] + Diphosphate [cytosol] + Stearoyl-CoA (n-C18:0CoA) [cytosol]. Fatty-acid-CoA ligase (octadecanoate transport via vectoral Co-A coupling), encoded by WP_036730556.1 or WP_036735233.1 or WP_052176419.1 or WP_083388337.1.
- ATP [cytosol] + CoA [cytosol] + H+ [periplasm] + Octadecenoate (n-C18:1) [periplasm] -> AMP [cytosol] + H+ [cytosol] + Octadecenoyl-CoA (n-C18:1CoA) [cytosol] + Diphosphate [cytosol]. Fatty-acid-CoA ligase (octadecenoate transport via vectoral Co-A coupling), encoded by WP_036730556.1 or WP_036735233.1 or WP_052176419.1 or WP_083388337.1.
- ATP [cytosol] + CoA [cytosol] + H+ [periplasm] + Hexanoate (n-C6:0) [periplasm] -> AMP [cytosol] + H+ [cytosol] + Hexanoyl-CoA (n-C6:0CoA) [cytosol] + Diphosphate [cytosol]. Fatty-acid-CoA ligase (hexanoate transport via vectoral Co-A coupling), encoded by WP_036730556.1 or WP_036733005.1 or WP_036734030.1 or WP_036735233.1 or WP_052176419.1 or WP_083388337.1.
- ATP [cytosol] + CoA [cytosol] + H+ [periplasm] + Octanoate (n-C8:0) [periplasm] -> AMP [cytosol] + H+ [cytosol] + Octanoyl-CoA (n-C8:0CoA) [cytosol] + Diphosphate [cytosol]. Fatty-acid-CoA ligase (octanoate transport via vectoral Co-A coupling), encoded by WP_036730556.1 or WP_036733005.1 or WP_036734030.1 or WP_036735233.1 or WP_052176419.1 or WP_083388337.1.
- Acetyl-CoA + D-Glucosamine 1-phosphate -> N-Acetyl-D-glucosamine 1-phosphate + CoA + H+ in the cytosol. Glucosamine-1-phosphate N-acetyltransferase (EC 2.3.1.157), encoded by WP_081969164.1.
- N-Acetyl-D-glucosamine 1-phosphate + H+ + UTP -> Diphosphate + UDP-N-acetyl-D-glucosamine in the cytosol. UDP-N-acetylglucosamine diphosphorylase (EC 2.7.7.23), encoded by WP_081969164.1.
- Phosphoenolpyruvate + UDP-N-acetyl-D-glucosamine -> Phosphate + UDP-N-acetyl-3-O-(1-carboxyvinyl)-D-glucosamine in the cytosol. UDP-N-acetylglucosamine 1-carboxyvinyltransferase (EC 2.5.1.7), encoded by WP_036735250.1.
- H+ + NADPH + UDP-N-acetyl-3-O-(1-carboxyvinyl)-D-glucosamine -> NADP+ + UDP-N-acetylmuramate in the cytosol. UDP-N-acetylenolpyruvoylglucosamine reductase (EC 1.3.1.98), encoded by WP_036736661.1.
- L-Alanine + ATP + UDP-N-acetylmuramate -> ADP + H+ + Phosphate + UDP-N-acetylmuramoyl-L-alanine in the cytosol. UDP-N-acetylmuramoyl-L-alanine synthetase (EC 6.3.2.8), encoded by WP_074826063.1.
- ATP + D-Glutamate + UDP-N-acetylmuramoyl-L-alanine -> ADP + H+ + Phosphate + UDP-N-acetylmuramoyl-L-alanyl-D-glutamate in the cytosol. UDP-N-acetylmuramoyl-L-alanyl-D-glutamate synthetase (EC 6.3.2.9), encoded by WP_036730731.1.
- Meso-2,6-Diaminoheptanedioate + ATP + UDP-N-acetylmuramoyl-L-alanyl-D-glutamate -> ADP + H+ + Phosphate + UDP-N-acetylmuramoyl-L-alanyl-D-gamma-glutamyl-meso-2,6-diaminopimelate in the cytosol. UDP-N-acetylmuramoyl-L-alanyl-D-glutamyl-meso-2,6-diaminopimelate synthetase (EC 6.3.2.13), encoded by WP_036730725.1.
- D-Glucose 1-phosphate + H+ + UTP -> Diphosphate + UDPglucose in the cytosol. UTP-glucose-1-phosphate uridylyltransferase (irreversible) (EC 2.7.7.9), encoded by WP_036701039.1.
- H2O + 2 NAD+ + UDPglucose -> 3 H+ + 2 NADH + UDP-D-glucuronate in the cytosol. UDPglucose 6-dehydrogenase (EC 1.1.1.22), encoded by WP_036732260.1.
- D-Fructose 6-phosphate + L-Glutamine -> D-Glucosamine 6-phosphate + L-Glutamate in the cytosol. Glutamine-fructose-6-phosphate transaminase (EC 2.6.1.16), encoded by WP_036734372.1.
- D-Glucosamine 1-phosphate <-> D-Glucosamine 6-phosphate in the cytosol. Phosphoglucosamine mutase (EC 5.4.2.10), encoded by WP_036710498.1.
- D-Glutamate <-> L-Glutamate in the cytosol. Glutamate racemase (EC 5.1.1.3), encoded by WP_036733743.1.
- H2O + 1D-myo-Inositol 1-phosphate -> Myo-Inositol + Phosphate in the cytosol. Myo-inositol 1-phosphatase (EC 3.1.3.25), encoded by WP_036736425.1 or WP_052176266.1 or WP_052176427.1.
- DTDP-4-dehydro-6-deoxy-L-mannose + H+ + NADPH -> DTDP-L-rhamnose + NADP+ in the cytosol. DTDP-4-dehydrorhamnose reductase (EC 1.1.1.133), encoded by WP_036735686.1.
- H2O + Undecaprenyl diphosphate -> H+ + Phosphate + Undecaprenyl phosphate in the cytosol. Undecaprenyl-diphosphatase, encoded by WP_036704380.1.
- GDP-D-mannose + H2O -> GMP + 2 H+ + D-Mannose 1-phosphate in the cytosol. GDP-mannose phyrophosphatase (EC 3.6.1.21), no gene assigned.
- GDP + H+ + D-Mannose 1-phosphate -> GDP-D-mannose + Phosphate in the cytosol. Mannose-1-phosphate guanylyltransferase (GDP) (EC 2.7.7.22), encoded by WP_036733566.1 or WP_036736536.1.

Genes: WP_036703280.1, WP_036704577.1, WP_036708403.1, WP_036731699.1, WP_036732409.1, WP_036733527.1, WP_036737064.1, WP_036711797.1, WP_036735452.1, WP_036736550.1, WP_081969130.1, WP_074826060.1, WP_036736247.1, WP_036735455.1, WP_036730556.1, WP_036733005.1, WP_036734030.1, WP_036735233.1, WP_052176419.1, WP_083388337.1, WP_081969164.1, WP_036701039.1, WP_036734372.1, WP_036733743.1, WP_036733566.1, WP_036736536.1, WP_036736425.1, WP_052176266.1, WP_052176427.1, WP_036710060.1, WP_036710498.1, WP_036735686.1, WP_036730725.1, WP_036735250.1, WP_074826065.1, WP_036730731.1, WP_074826063.1, WP_036736661.1, WP_036704380.1, WP_036732260.1, WP_081969026.1

Subsystem: Cell Envelope Biosynthesis